KEGG_PHOSPHORIBULOKINASE
Populus trichocarpa, PlantGSEA

phosphoribulokinase

Genes (2):
- Potri.003G099400
- Potri.001G134000
